2-deoxy-D-ribose 1-phosphate degradation in Corethrella appendiculata

Class: Carbohydrate degradation. Proteins placed by automatic annotation (unreviewed entries).

Sub-pathway: D-glyceraldehyde 3-phosphate and acetaldehyde from 2-deoxy-alpha-D-ribose 1-phosphate
Step 2 of 2: deoxyribose-phosphate aldolase (EC 4.1.2.4). Genes: U5EKH8
  2-deoxy-D-ribose 5-phosphate = D-glyceraldehyde 3-phosphate + acetaldehyde [RHEA:12821]
